# Scimp
Organism: Mus musculus (translated from human by orthology)
Identifier: Q3UU41
Protein name: SLP adapter and CSK-interacting membrane protein

Regulation collected from pathway and interaction resources:
- E2f4 (Transcription factor E2F4) regulates transcription of Scimp [HTRIdb; PMID 17531812]